# Fatty acid degradation - Methanosarcina horonobensis
KEGG pathway mhor00071
Organism: Methanosarcina horonobensis (Prokaryotes > Archaea > Methanobacteriota > Methanosarcina)
Projected from a reference pathway through KEGG orthologs, so not all of it need apply to this organism.
Class: Metabolism > Lipid metabolism

Reactions
  3-Oxohexanoyl-CoA <=> Butanoyl-CoA + Acetyl-CoA. Acetyl-CoA + Butanoyl-CoA <=> CoA + 3-Oxohexanoyl-CoA (R01177, EC 2.3.1.9). Catalysed by acetyl-CoA C-acetyltransferase: MSHOH_0523.
  Acetoacetyl-CoA <=> Acetyl-CoA. 2 Acetyl-CoA <=> CoA + Acetoacetyl-CoA (R00238, EC 2.3.1.9). Catalysed by acetyl-CoA C-acetyltransferase: MSHOH_0523.
  Primary alcohol <=> Aldehyde. Primary alcohol + NAD+ <=> Aldehyde + NADH + H+ (R00623, EC 1.1.1.1). Catalysed by alcohol dehydrogenase: MSHOH_1653.

Compounds on the reference map, across all species
CoA; Acetyl-CoA; Aldehyde; Butanoyl-CoA; Palmitoyl-CoA; Fatty acid; Primary alcohol; Acyl-carrier protein; Hexadecanoic acid; Acetoacetyl-CoA; Reduced rubredoxin; Oxidized rubredoxin; Glutarate; Hexadecanal; Glutaryl-CoA; Long-chain fatty acid; 1-Hexadecanol; Crotonoyl-CoA; (S)-3-Hydroxybutanoyl-CoA; Alkane; Lauroyl-CoA; Octanoyl-CoA; Tetradecanoyl-CoA; L-Palmitoylcarnitine; 2-trans-Dodecenoyl-CoA; omega-Hydroxy fatty acid; (R)-3-Hydroxybutanoyl-CoA; alpha-Hydroxy fatty acid; (S)-3-Hydroxyhexadecanoyl-CoA; 3-Oxopalmitoyl-CoA; (S)-3-Hydroxytetradecanoyl-CoA; 3-Oxotetradecanoyl-CoA; (S)-3-Hydroxydodecanoyl-CoA; 3-Oxododecanoyl-CoA; (S)-Hydroxydecanoyl-CoA; 3-Oxodecanoyl-CoA; (S)-3-Hydroxyoctanoyl-CoA; 3-Oxooctanoyl-CoA; (S)-Hydroxyhexanoyl-CoA; 3-Oxohexanoyl-CoA; Hexanoyl-CoA; trans-Hex-2-enoyl-CoA; trans-Hexadec-2-enoyl-CoA; trans-Tetradec-2-enoyl-CoA; Decanoyl-CoA; trans-Dec-2-enoyl-CoA; trans-Oct-2-enoyl-CoA; trans,cis-Lauro-2,6-dienoyl-CoA; cis,cis-3,6-Dodecadienoyl-CoA; Long-chain acyl-[acyl-carrier protein]

Related pathways
  Citrate cycle (TCA cycle); Fatty acid biosynthesis; Glyoxylate and dicarboxylate metabolism; Butanoate metabolism
